beta-Alanine metabolism in Tetrapisispora phaffii
Subsystem of ecModel_batch_curated (Yeast-Species-GEMs, ec_Tetrapisispora_phaffii_GEM), a genome-scale metabolic model of Tetrapisispora phaffii. It holds 13 reactions and 11 genes.

1. 4-aminobutyrate transaminase (r_0068), EC 2.6.1.19
   2-oxoglutarate + gamma-aminobutyrate → L-glutamate + succinic semialdehyde  (cytoplasm)
   Genes: G8BZE1_TETPH

2. aldehyde dehydrogenase (3-aminopropanal, NAD) (r_0172), EC 1.2.1.3
   3-aminopropanal + H2O + NAD → beta-alanine + 2 H+ + NADH  (cytoplasm)
   Genes: G8BW49_TETPH or G8BVZ9_TETPH

3. pantothenate synthase (r_0843), EC 6.3.2.1
   (R)-pantoate + ATP + beta-alanine → (R)-pantothenate + AMP + diphosphate + H+  (cytoplasm)
   Genes: G8BYN0_TETPH or G8BPK1_TETPH or G8BRD6_TETPH or G8BT34_TETPH or G8BT94_TETPH

4. aldehyde dehydrogenase (acetaldehyde, NADP) (r_0173), EC 1.2.1.4
   acetaldehyde + H2O + NADP(+) → acetate + 2 H+ + NADPH  (cytoplasm)
   Genes: G8C0X1_TETPH

5. aldehyde dehydrogenase (acetylaldehyde, NAD) (r_0174), EC 1.2.1.5
   acetaldehyde + H2O + NAD → acetate + 2 H+ + NADH  (mitochondrion)
   Genes: G8C0X1_TETPH

6. aldehyde dehydrogenase (acetylaldehyde, NADP) (r_0175), EC 1.2.1.5
   acetaldehyde + H2O + NADP(+) → acetate + 2 H+ + NADPH  (mitochondrion)
   Genes: G8C0X1_TETPH

7. aldehyde dehydrogenase (indole-3-acetaldehyde, NAD) (r_0176), EC 1.2.1.5
   H2O + indol-3-ylacetaldehyde + NAD → 2 H+ + indole-3-acetate + NADH  (mitochondrion)
   Genes: G8C0X1_TETPH

8. aldehyde dehydrogenase (indole-3-acetaldehyde, NADP) (r_0177), EC 1.2.1.4
   H2O + indol-3-ylacetaldehyde + NADP(+) → 2 H+ + indole-3-acetate + NADPH  (cytoplasm)
   Genes: G8C0X1_TETPH

9. aldehyde dehydrogenase (indole-3-acetaldehyde, NADP) (r_0178), EC 1.2.1.5
   H2O + indol-3-ylacetaldehyde + NADP(+) → 2 H+ + indole-3-acetate + NADPH  (mitochondrion)
   Genes: G8C0X1_TETPH

10. Aminobutyraldehyde dehydrogenase (r_0201), EC 1.2.1.5
   4-aminobutanal + H2O + NAD → gamma-aminobutyrate + 2 H+ + NADH  (mitochondrion)
   Genes: G8C0X1_TETPH

11. spermidine synthase (r_1001), EC 2.5.1.16
   putrescine + S-adenosylmethioninamine → 5'-S-methyl-5'-thioadenosine + H+ + spermidine  (cytoplasm)
   Genes: G8BNF3_TETPH

12. spermine synthase (r_1002), EC 2.5.1.22
   S-adenosylmethioninamine + spermidine → 5'-S-methyl-5'-thioadenosine + H+ + spermine  (cytoplasm)
   Genes: G8BMU7_TETPH

13. acetaldehyde dehydrogenase (r_2116), EC 1.2.1.3
   acetaldehyde + H2O + NAD → acetate + H+ + NADH  (cytoplasm)
   Genes: G8BW49_TETPH or G8C0X1_TETPH or G8BVZ9_TETPH

Genes: G8BZE1_TETPH, G8BW49_TETPH, G8BVZ9_TETPH, G8C0X1_TETPH, G8BYN0_TETPH, G8BPK1_TETPH, G8BRD6_TETPH, G8BT34_TETPH, G8BT94_TETPH, G8BNF3_TETPH, G8BMU7_TETPH